traumatin and (Z)-3-hexen-1-yl acetate biosynthesis

Organism: Sphagnum fallax
Source: SfallaxCyc enzyme list, placed on PMN pathways by enzyme name (computationally predicted pathway/genome database)

Reactions in order:
1. dioxygen + α-linolenate => 13(S)-HPOTE (EC 1.13.11.12; RXN-1321)
   enzyme: linolenate 13S-lipoxygenase, encoded by Sphfalx05G108000, Sphfalx05G108200, Sphfalx04G062900
2. 13(S)-HPOTE => (9Z)-12-oxo-dodec-9-enoate + (Z)-3-hexanal (EC 4.2.1.M19, 4.2.1.M17; RXN-1345)
   no enzyme is linked to this step in the database
3. (Z)-3-hexanal => (E)-2-hexenal (RXN-1346; spontaneous)
4. (E)-2-hexenal + NADPH + H+ => (E)-2-hexenol + NADP+ (EC 1.1.1.2; RXN-12299)
   enzyme: trans-2-hexenal reductase, encoded by Sphfalx13G045600, Sphfalx13G086700, Sphfalx01G131500, Sphfalx15G010600, Sphfalx01G150100, Sphfalx15G100900, Sphfalx02G048200, Sphfalx04G005500, Sphfalx04G005600, Sphfalx04G005800, Sphfalx04G006000, Sphfalx04G113800
5. (Z)-3-hexanal + NADH + H+ => (Z)-hex-3-en-ol + NAD+ (RXN-1347)
   no enzyme is linked to this step in the database
   follows step 2
6. acetyl-CoA + (Z)-hex-3-en-ol => (3Z)-hex-3-en-1-yl acetate + coenzyme A (EC 2.3.1.195; RXN-11852)
   no enzyme is linked to this step in the database
7. linoleate + dioxygen => (13S)-HPODE (EC 1.13.11.12; LIPOXYGENASE-RXN)
   enzyme: linoleate 13S-lipoxygenase, encoded by Sphfalx05G108000, Sphfalx05G108200, Sphfalx04G062900
8. (13S)-HPODE => (9Z)-12-oxo-dodec-9-enoate + 1-hexanal (EC 4.2.1.M19, 4.2.1.M17; HYDROHEX-RXN)
   no enzyme is linked to this step in the database
9. (9Z)-12-oxo-dodec-9-enoate => traumatin (RXN-1349)
   no enzyme is linked to this step in the database
   follows step 2

Genes (15): Sphfalx05G108000, Sphfalx05G108200, Sphfalx04G062900, Sphfalx13G045600, Sphfalx13G086700, Sphfalx01G131500, Sphfalx15G010600, Sphfalx01G150100, Sphfalx15G100900, Sphfalx02G048200, Sphfalx04G005500, Sphfalx04G005600, Sphfalx04G005800, Sphfalx04G006000, Sphfalx04G113800

Identifier: PWY-5410
Synonyms: 13-lipoxygenase and 13-hydroperoxide lyase pathway; 13-LOX and 13-HPL pathway
Pathway class: Fatty Acid Derivative Biosynthesis
Evidence in the reference record: experimental
References: PMID 1221977, 11828481, 7567995, 9701595

Summary (from the reference record of this pathway):
Lipoxygenases (LOX) are ubiquitous enzymes in eukaryotes. Depending on the positional specificities, they are further classified as 9-LOX and 13-LOX, converting poly unsaturated fatty acids to 9-hydroperoxides and 13-hydroperoxides, respectively. In plants, most reported LOXs are 13-LOXs, which is important in the biosynthesis of the plant hormone jasmonic acid (jasmonic acid biosynthesis). The hydroperoxide intermediates can be converted to aldehydes and oxoacids by hydroperoxide lyases (HPL). HPLs are divided into two groups, 9-HPL and 13-HPL, depending on their substrate preferences, either being 9-hydroperoxides, or 13-hydroperoxides. 13-HPL activity has been detected in many plants. It leads to the biosynthesis of the regulatory molecule traumatin (12-oxo-trans-10-dodecenoate). In addition, the aldehydes and alcohols produced by 13-HPL give the flavors and tastes to plants, such as the cucumber odor.
